# Multi-process regulation > phosphatidylinositol and inositol phosphate system > biosynthesis > lyso-phosphatidylinositol acyltransferase (LPIAT)

Organism: Selaginella moellendorffii
Source: MapMan bin assignment (PLAZA 5.0)

Genes assigned to this bin (1):
- SMO203G0063

Identifier: 27.5.1.2
Parent bin: Multi-process regulation > phosphatidylinositol and inositol phosphate system > biosynthesis
